EMBL GEMs Kiritimatiella glycovorans L21 Fru AB: Glycolysis / Gluconeogenesis
Organism: Kiritimatiella glycovorans L21 Fru AB
21 reactions and 25 genes.
The model file names no subsystems; reactions are grouped by the subsystem or pathway that their identifiers have in BiGG, VMH, KEGG or MetaCyc, so a group may be only a fragment of its pathway.

1. Enolase (ENO), EC 4.2.1.11
   D-Glycerate 2-phosphate <=> H2O + Phosphoenolpyruvate  (cytosol)
   Genes: WP_052882547.1

2. Pyruvate kinase (PYK), EC 2.7.1.40
   ADP + H+ + Phosphoenolpyruvate => ATP + Pyruvate  (cytosol)
   Genes: WP_052880949.1

3. Pyruvate dehydrogenase (PDH), EC 2.3.1.12
   CoA + NAD+ + Pyruvate => Acetyl-CoA + CO2 + NADH  (cytosol)
   Genes: WP_052881988.1 and WP_052882662.1 and WP_052882663.1

4. Glucose-1-phosphatase (G1PPpp), EC 3.1.3.10
   D-Glucose 1-phosphate + H2O => D-Glucose + Phosphate  (periplasm)
   Genes: WP_052882050.1

5. Glycine-cleavage complex (GCCc), EC 1.8.1.4
   NAD+ + Dihydrolipolprotein => H+ + NADH + Lipoylprotein  (cytosol)
   Genes: WP_052881988.1

6. Hexokinase (D-glucose:ATP) (HEX1), EC 2.7.1.2
   ATP + D-Glucose => ADP + D-Glucose 6-phosphate + H+  (cytosol)
   Genes: WP_052880994.1 or WP_074041472.1

7. Glucose-6-phosphate isomerase (PGI), EC 5.3.1.9
   D-Glucose 6-phosphate <=> D-Fructose 6-phosphate  (cytosol)
   Genes: WP_052881483.1

8. Fructose 6-phosphate aldolase (F6PA), EC 4.1.2
   D-Fructose 6-phosphate <=> Dihydroxyacetone + Glyceraldehyde 3-phosphate  (cytosol)

9. Fructose-bisphosphate aldolase (FBA), EC 4.1.2.13
   D-Fructose 1,6-bisphosphate <=> Dihydroxyacetone phosphate + Glyceraldehyde 3-phosphate  (cytosol)
   Genes: WP_052880748.1 or WP_052881501.1 or WP_052881817.1

10. Triose-phosphate isomerase (TPI), EC 5.3.1.1
   Dihydroxyacetone phosphate <=> Glyceraldehyde 3-phosphate  (cytosol)
   Genes: WP_052881080.1 or WP_052881223.1 or WP_052881224.1

11. Glyceraldehyde-3-phosphate dehydrogenase (GAPD), EC 1.2.1.59
   Glyceraldehyde 3-phosphate + NAD+ + Phosphate <=> 3-Phospho-D-glyceroyl phosphate + H+ + NADH  (cytosol)
   Genes: WP_052881164.1

12. Glyceraldehyde-3-phosphate dehydrogenase (NAD(P)+) (phosphorylating) (GAPDi_nadp), EC 1.2.1.59
   3-Phospho-D-glyceroyl phosphate + H+ + NADPH => Glyceraldehyde 3-phosphate + NADP+ + Phosphate  (cytosol)
   Genes: WP_052881164.1

13. Phosphoglycerate kinase (PGK), EC 2.7.2.3
   3-Phospho-D-glycerate + ATP <=> 3-Phospho-D-glyceroyl phosphate + ADP  (cytosol)
   Genes: WP_052881223.1

14. Phosphofructokinase (PFK), EC 2.7.1.11
   ATP + D-Fructose 6-phosphate => ADP + D-Fructose 1,6-bisphosphate + H+  (cytosol)
   Genes: WP_052881848.1

15. PEPCK re (PEPCK_re), EC 4.1.1.32
   GTP + Oxaloacetate => CO2 + GDP + Phosphoenolpyruvate  (cytosol)
   Genes: WP_052882060.1

16. Phosphoglycerate mutase (PGM), EC 5.4.2.12
   D-Glycerate 2-phosphate <=> 3-Phospho-D-glycerate  (cytosol)
   Genes: WP_052881941.1 or WP_074041450.1

17. 1,4-alpha-glucan branching enzyme (glycogen -> bglycogen) (GLBRAN2), EC 2.4.1.18
   Glycogen => Branching glycogen  (cytosol)

18. Glycogen phosphorylase (GLCP2), EC 2.4.1.1
   Branching glycogen + Phosphate => D-Glucose 1-phosphate  (cytosol)
   Genes: WP_052881847.1

19. Glucose-1-phosphate adenylyltransferase (GLGC), EC 2.7.7.27
   ATP + D-Glucose 1-phosphate + H+ => ADPglucose + Diphosphate  (cytosol)
   Genes: WP_052882050.1

20. Glycogen synthase (ADPGlc) (GLCS1), EC 2.4.1.21
   ADPglucose => ADP + Glycogen + H+  (cytosol)
   Genes: WP_052881648.1 or WP_052882719.1

21. Glycogen phosphorylase (GLCP)
   Glycogen + Phosphate => D-Glucose 1-phosphate  (cytosol)
   Genes: WP_052881170.1 or WP_052881171.1 or WP_052881847.1